Target: Kdm4c
Organism: Mus musculus (translated from human by orthology)
Identifier: Q8VCD7
Protein name: Lysine-specific demethylase 4C

Regulation collected from pathway and interaction resources:
- Eif2ak2 (Interferon-induced, double-stranded RNA-activated protein kinase) inhibits Kdm4c [PhosphoSite, REACH, SIGNOR, Sparser; PMID 31888886, 32723561]
- Casp3 (Caspase-3) inhibits Kdm4c [SIGNOR; PMID 29207681]
- Signalling regulators without a cited paper, each activates Kdm4c: Cdk4 [Wang]
- Hif1a (Hypoxia-inducible factor 1-alpha) induces transcription of Kdm4c [HOCOMOCO, HTRIdb, PAZAR, SIGNOR, DoRothEA confidence C; PMID 32938217, 19828020, 21447827]
- Epas1 (Endothelial PAS domain-containing protein 1) induces transcription of Kdm4c [SIGNOR; PMID 32938217]
- Foxp3 (Forkhead box protein P3) regulates transcription of Kdm4c [HTRIdb; PMID 20554955]
- Pou5f1 (POU domain, class 5, transcription factor 1) induces transcription of Kdm4c [ExTRI, NTNU.Curated, ReMap, DoRothEA confidence D; PMID 17938240]
- Transcription factors without a cited paper, each regulates transcription of Kdm4c: E2f1 [PAZAR, RegNetwork, TRED, DoRothEA confidence A]